# Rgs5
Organism: Mus musculus (translated from human by orthology)
Evidence: text mining, prediction, high-throughput screens or automatic expansion of pathway diagrams; not curated as such by hand
Identifier: O08850
Protein name: Regulator of G protein signaling 5

Text-mined or predicted regulation:
Transcription factors without a cited paper, each regulates transcription of Rgs5: Brf2, Gata6, Klf3, Smad4 [ReMap, DoRothEA confidence D]; Ctcf, Fos, Stat1 [PAZAR, DoRothEA confidence D]; Gata2 [ENCODE-proximal, PAZAR, DoRothEA confidence D]